Styrene degradation in Nocardia asiatica NBRC 100129
Subsystem of 1206721.4 (emmamglass/ProbioticsAndWomensHealth), a genome-scale metabolic model of Nocardia asiatica NBRC 100129. It holds 5 reactions and 18 genes.
The model file names no subsystems; reactions are grouped by the subsystem or pathway that their identifiers have in BiGG, VMH, KEGG or MetaCyc, so a group may be only a fragment of its pathway.
Gene identifiers with a prefix, such as pat:Patl_0074, appear to be sequence matches in KEGG and can belong to other species.

1. 2-Hydroxy-6-oxoocta-2,4,7-trienoate formylhydrolase, EC 3.7.1.9
   2-Hydroxy-6-oxoocta-2,4,7-trienoate + H2O → Acrylate + Oxopent-4-enoate + H+  (cytosol)
   Genes: pat:Patl_0074 or paut:Pdca_36310

2. rxn03799, EC 2.8.3.12
   Acetyl-CoA + Acrylate ⇌ Acetate + Acrylyl-CoA  (cytosol)
   Genes: noz:DMB37_23725 or thu:AC731_008505

3. 2-phenylacetamide hydro-lyase (nitrile-forming), EC 4.2.1.84
   Benzyl cyanide + H2O ⇌ 2-Phenylacetamide  (cytosol)
   Genes: htq:FRZ44_50710 or ptp:RCA23_c18230 or shy:SHJG_0832

4. Nitrile hydratase, EC 4.2.1.84
   Vinyl cyanide + H2O ⇌ Acrylamide  (cytosol)
   Genes: htq:FRZ44_50710 or ptp:RCA23_c18230 or shy:SHJG_0832

5. Acrylamidase, EC 3.5.1.4
   Acrylamide + H2O → NH3 + Acrylate  (cytosol)
   Genes: nbr:O3I_016470 or noz:DMB37_27875 or lagg:B0E33_10030 or nah:F5544_02205 or noz:DMB37_30450 or kal:KALB_4325 or plab:C6361_21200 or amyc:CU254_20420 or sgv:B1H19_22500 or htq:FRZ44_16220 or vei:Veis_0353

Genes: pat:Patl_0074, paut:Pdca_36310, nbr:O3I_016470, noz:DMB37_27875, lagg:B0E33_10030, nah:F5544_02205, noz:DMB37_30450, kal:KALB_4325, plab:C6361_21200, amyc:CU254_20420, sgv:B1H19_22500, htq:FRZ44_16220, vei:Veis_0353, noz:DMB37_23725, thu:AC731_008505, htq:FRZ44_50710, ptp:RCA23_c18230, shy:SHJG_0832